One subsystem of EMBL GEMs Thermosediminibacter oceani DSM 16646, a genome-scale metabolic model of Thermosediminibacter oceani DSM 16646: 5 reactions and 4 genes.
The model file names no subsystems; reactions are grouped by the subsystem or pathway that their identifiers have in BiGG, VMH, KEGG or MetaCyc, so a group may be only a fragment of its pathway.

1. Histidase r, EC 4.3.1.3
   L-Histidine => Ammonium + Urocanate  (cytosol)
   Genes: WP_013276256.1

2. Urocanase, EC 4.2.1.49
   H2O + Urocanate => 4-Imidazolone-5-propanoate  (cytosol)
   Genes: WP_013276255.1

3. Imidazolonepropionase, EC 3.5.2.7
   H2O + 4-Imidazolone-5-propanoate => H+ + N-Formimidoyl-L-glutamate  (cytosol)
   Genes: WP_013276253.1

4. N-Formyl-L-glutamate amidohydrolase, EC 3.5.1.68
   H2O + N-Formyl-L-glutamate => Formate + L-Glutamate + 2 H+  (cytosol)

5. Phosphoribosylpyrophosphate synthetase, EC 2.7.6.1
   ATP + Alpha-D-Ribose 5-phosphate <=> AMP + H+ + 5-Phospho-alpha-D-ribose 1-diphosphate  (cytosol)
   Genes: WP_013274898.1

Genes: WP_013276256.1, WP_013276253.1, WP_013274898.1, WP_013276255.1

Subsystem: Histidine metabolism